Reactions with no subsystem in Gardnerella massiliensis
Subsystem of 2759694.3 (emmamglass/bacterialvaginosis_interactions), a genome-scale metabolic model of Gardnerella massiliensis. It holds 87 reactions and 42 genes.
Gene identifiers with a prefix, such as gva:HMPREF0424_1179, appear to be sequence matches in KEGG and can belong to other species.

1. Os03g0599800 protein (rxn21936_c), EC 5.4.99.30
   UDP-L-arabinofuranose ⇌ UDP-L-arabinose  (cytosol)
   Genes: gva:HMPREF0424_1179 or lacy:A4V08_23345

2. O3-Acetyl-L-serine acetate-lyase (adding hydrogen sulfide) (rxn33241_c), EC 2.5.1.47, 2.5.1.49
   H2S2O3 + O-Acetyl-L-serine + trdrd ⇌ Acetate + Sulfite + L-Cysteine + H+ + trdox  (cytosol)
   Genes: pfla:Pflav_073950 or gva:HMPREF0424_0640 or gva:HMPREF0424_0549

3. Citrate Oxaloacetate-Lyase (Forming Acetate From The Pro-S Carboxymethyl Group Of Citrate) (rxn00265_c), EC 4.1.3.6
   Citrate ⇌ Acetate + Oxaloacetate  (cytosol)

4. Amp,Sulfite:Thioredoxin-Disulfide Oxidoreductase(Adenosine-5'-Phosphosulfate-Forming) (rxn05256_c), EC 1.8.4.10
   APS + trdrd ⇌ AMP + H+ + Sulfite + trdox  (cytosol)

5. Hydrogen Sulfide Nadp Oxidoreductase (rxn31408_c)
   3 H2O + NADP + H2S ⇌ NADPH + 5 H+ + Sulfite  (cytosol)

6. Protein biosynthesis (protein_rxn)
   0.05 L-Histidine + 0.5 L-Lysine + 0.05 L-Tryptophan + 0.5 L-Alanine + 0.25 L-Arginine + 0.5 L-Asparagine + 0.5 L-Aspartate + 0.05 L-Cysteine + 0.25 L-Glutamine + 0.5 L-Glutamate + 0.5 Glycine + 0.5 L-Isoleucine + 0.5 L-Leucine + 0.25 L-Methionine + 0.5 L-Phenylalanine + 0.25 L-Proline + 0.5 L-Serine + 0.5 L-Threonine + 0.25 L-Tyrosine + 0.5 L-Valine + H2O + 20 ATP → Protein biosynthesis + 20 ADP + 20 Phosphate  (cytosol)

7. Biomass Reaction (biomass_GmPos)
   0.4 Protein biosynthesis + 0.15 RNA transcription + 0.05 DNA replication + 0.05 Lipid + 0.2 Cell Wall polymer + 0.2 Cofactor Pool + 20 H2O + 20 ATP → Biomass + 20 ADP + 20 Phosphate  (cytosol)

8. N-Acetylmuramoyl-Ala amidohydrolase (rxn02875_c), EC 3.5.1.28
   N-Acetylmuramoyl-Ala + H2O ⇌ N-Acetyl-D-muramoate + L-Alanine  (cytosol)
   Genes: capr:EQM14_14695 or cth:Cthe_0605 or bsca:BBSC_0437 or lbh:Lbuc_2119 or lagl:BEN83_03485 or aur:HMPREF9243_1865

9. aminopeptidase (ala-leu) (rxn30240_c)
   L-ala-L-leu + H2O ⇌ L-Alanine + L-Leucine  (cytosol)

10. aminopeptidase (met-ala) (rxn30247_c)
   L-met-L-ala + H2O ⇌ L-Alanine + L-Methionine  (cytosol)

11. Ornithine Ketoacid Aminotransferase (rxn38907_c), EC 2.6.1.13
   Pyruvate + Ornithine ⇌ L-Alanine + L-Glutamate5-semialdehyde  (cytosol)

12. aminopeptidase (ala-gln) (rxn30241_c)
   L-ala-L-gln + H2O ⇌ L-Alanine + L-Glutamine  (cytosol)

13. aminopeptidase (ala-his) (rxn30239_c)
   L-ala-L-his + H2O ⇌ L-Alanine + L-Histidine  (cytosol)

14. para-aminobenzoate synthetase component II (rxn11258_c)
   L-Glutamine + Chorismate → ABEE + Pyruvate + L-Glutamate + H+  (cytosol)

15. (S)-2-Acetolactate pyruvate-lyase (carboxylating) (rxn34626_c), EC 2.2.1.6
   2-Hydroxyethyl-ThPP + Pyruvate ⇌ (2S)-2-hydroxy-2-methyl-3-oxobutanoate + TPP  (cytosol)
   Genes: gva:HMPREF0424_1043

16. (S)-2-Aceto-2-hydroxybutanoate pyruvate-lyase (carboxylating) (rxn31792_c), EC 2.2.1.6
   2-Oxobutyrate + 2-Hydroxyethyl-ThPP ⇌ 2-Aceto-2-hydroxybutanoate + TPP  (cytosol)
   Genes: gva:HMPREF0424_1043

17. 2-Acetolactate pyruvate-lyase (carboxylating) (rxn33391_c), EC 2.2.1.6
   Pyruvate + 2-Hydroxyethyl-ThPP ⇌ TPP + ALCTT  (cytosol)
   Genes: gva:HMPREF0424_1043

18. Pyruvate Oxidase (2) (rxn10878_c)
   H2O + 1.5 O2 + Phosphate + Pyruvate + H+ ⇌ CO2 + 2 H2O2 + Acetylphosphate  (cytosol)

19. Cofactor Pool (cofactor_rxn)
   0.005 BIOT + 0.005 PAN + 0.005 Pyridoxol + 0.005 Folate + 0.005 Nicotinamide + 0.005 ABEE + 0.005 Riboflavin + 0.005 Thiamin + 0.005 Co2+ + 0.005 Mn2+ + 0.005 Mg + 0.005 Na+ + 0.005 Ca2+ + 0.005 Fe2+ + 0.005 K+ + 0.005 Cl- + 0.005 Acetyl-CoA + 0.0005 CoA + 0.0005 FAD + 0.005 NAD + 0.005 NADH + 0.005 NADP + 0.005 NADPH + 0.005 ATP + 0.005 ADP + 0.5 Phosphate + 0.005 PPi + 0.005 GTP + 0.005 GDP → Cofactor Pool  (cytosol)

20. ATP:adenylylsulfate 3'-phosphotransferase (rxn03372_c), EC 2.7.1.25
   Adenylylselenate + ATP ⇌ 3'-Phosphoadenylylselenate + ADP + H+  (cytosol)
   Genes: azt:TSH58p_03810 or rpd:RPD_1153 or gak:X907_0578 or abq:ABAZ39_06030 or pmob:HG718_01310 or bsym:CIT39_26695

21. tRNA-guanine:queuine tRNA-ribosyltransferase (rxn06485_c), EC 2.4.2.29
   Base Q + tRNA guanine ⇌ tRNA queuine + Guanine  (cytosol)
   Genes: gva:HMPREF0424_1343

22. CTP:tRNA cytidylyltransferase (rxn16221_c), EC 2.7.7.72
   tRNA with a 3' cytidine + CTP ⇌ tRNA with a 3' CC + PPi + H+  (cytosol)
   Genes: chu:CHU_2535

23. ATP:tRNA adenylyltransferase (rxn16223_c), EC 2.7.7.72
   tRNA with a 3' CC + ATP ⇌ tRNA with a 3' CCA end + PPi + H+  (cytosol)
   Genes: chu:CHU_2535

24. Pled (rxn26310_c), EC 2.7.7.65
   2 GTP ⇌ cdiGMP + 2 PPi + 2 H+  (cytosol)
   Genes: pcay:FRD00_28285 or ccro:CMC5_067180 or mbu:Mbur_1899 or dto:TOL2_C38020

25. R05617_c (rxn31476_c)
   14 Farnesylfarnesylgeraniol + 37 1-4-Dihydroxy-2-naphthoate ⇌ 47 2dmmq7 + 27 CO2 + 14 PPi + 135 H+  (cytosol)
   Genes: gva:HMPREF0424_0615

26. Alpha-Amylase, Amy3, Putative / 1,4-Alpha-D-Glucan Glucanohydrolase, Putative (rxn31228_c), EC 3.2.1.1
   Starch ⇌ Dextrin  (cytosol)
   Genes: gva:HMPREF0424_1294 or gva:HMPREF0424_0609

27. Atp:L-Selenomethione S-Adenosyltransferase (rxn03264_c), EC 2.5.1.6
   Selenomethionine + H2O + ATP ⇌ Se-Adenosylselenomethionine + Phosphate + PPi + H+  (cytosol)
   Genes: gva:HMPREF0424_0913 or geq:CG018_04705

28. precorrin-6Y C5,15-methyltransferase (decarboxylating) (rxn04051_c), EC 2.1.1.132
   Cobalt-precorrin 6B + 2 S-Adenosyl-L-methionine ⇌ Cobalt-precorrin 8 + CO2 + 2 S-Adenosyl-homocysteine + H+  (cytosol)
   Genes: lmh:LMHCC_1455

29. Monocarboxylic acid amide amidohydrolase (rxn06522_c), EC 3.5.1.4
   Monocarboxylic acid amide + H2O ⇌ Carboxylic acid + NH3  (cytosol)
   Genes: lagg:B0E33_10030 or vei:Veis_0353

30. 4-(phosphonooxy)threonine:NAD oxidoreductase (rxn11663_c), EC 1.1.1.262
   NAD + 4-(Phosphonooxy)-threonine → NADH + CO2 + 3-Amino-2-oxopropyl phosphate  (cytosol)
   Genes: rhj:HZY79_12550

31. biotin carboxylase (rxn34708_c), EC 6.3.4.14
   ATP + H2CO3 + Holo-[carboxylase] ⇌ Carboxybiotin-carboxyl-carrier protein + ADP + Phosphate + H+  (cytosol)
   Genes: gva:HMPREF0424_1199

32. ATP:N-acetyl-D-glucosamine 1-phosphotransferase (rxn15882_c), EC 2.7.1.162
   ATP + N-Acetyl-beta-D-glucosamine ⇌ 2-acetamido-2-deoxy-1-O-phosphonato-alpha-D-glucopyranose + ADP + H+  (cytosol)
   Genes: mro:MROS_1678

33. Fructokinase (rxn33497_c), EC 2.7.1.1, 2.7.1.4
   ATP + D-Fructose ⇌ ADP + H+ + D-fructose-6-phosphate  (cytosol)
   Genes: gva:HMPREF0424_0462

34. dTDPglucose 4-epimerase (rxn32605_c), EC 5.1.3.2
   dTDPglucose ⇌ dTDP-galactose  (cytosol)
   Genes: gva:HMPREF0424_1119

35. Cyanoglycoside glucohydrolase (rxn32425_c), EC 3.2.1.21
   Cyanoglycoside + H2O ⇌ Cyanohydrin + D-Glucose  (cytosol)
   Genes: noa:BKM31_32915

36. diacylglycerol kinase (n-C16:0) (rxn34879_c), EC 2.7.1.107
   1,2-Diacyl-sn-glycerol dihexadecanoyl + ATP ⇌ 1,2-dihexadecanoyl-sn-glycerol 3-phosphate + ADP  (cytosol)

37. palmitoyl-1-acylglycerol-3-phosphate O-acyltransferase (rxn10211_c), EC 2.3.1.51
   1-hexadecanoyl-sn-glycerol 3-phosphate + Palmitoyl-CoA ⇌ CoA + 1,2-dihexadecanoyl-sn-glycerol 3-phosphate  (cytosol)

38. CDP-Diacylglycerol pyrophostatase (n-C16:0) (rxn08202_c), EC 3.6.1.26
   CDP-1,2-dihexadecanoylglycerol + H2O ⇌ CMP + H+ + 1,2-dihexadecanoyl-sn-glycerol 3-phosphate  (cytosol)

39. UDP-N-acetylmuramate:L-alanyl-gamma-D-glutamyl-meso-diaminopimelate-D-alanine ligase (rxn09360_c)
   L-alanine-D-glutamate-meso-2,6-diaminoheptanedioate-D-alanine + ATP + UDP-MurNAc ⇌ UDP-N-acetylmuramoyl-L-alanyl-D-gamma-glutamyl-meso-2,6-diaminopimelate-D-alanine + ADP + Phosphate + H+  (cytosol)

40. UDP-N-acetylmuramoyl-L-alanyl-D-gamma-glutamyl-meso-2,6-diaminopimelate-D-alanine L,D-carboxypeptidase (rxn09359_c)
   UDP-N-acetylmuramoyl-L-alanyl-D-gamma-glutamyl-meso-2,6-diaminopimelate-D-alanine + H2O ⇌ D-Alanine + UDP-N-acetylmuramoyl-L-alanyl-D-gamma-glutamyl-meso-2-6-diaminopimelate  (cytosol)

41. (E)-Octaprenyl-Diphosphate:Isopentenyl-Diphosphate Octaprenyltranstransferase (rxn05028_c), EC 2.5.1.-, 2.5.1.84, 2.5.1.85
   Isopentenyldiphosphate + Farnesylfarnesylgeraniol → Solanesyl diphosphate + PPi + H+  (cytosol)

42. OPPSYN-RXN (rxn38904_c), EC 2.5.1.-
   Isopentenyldiphosphate + Solanesyl diphosphate → PPi + H+ + (2E,6E,10E,14E,18E,22E,26E,30E,34E)-3,7,11,15,19,23,27,31,35,39-decamethyltetraconta-2,6,10,14,18,22,26,30,34,38-decaen-1-yl diphosphate  (cytosol)

43. undecaprenyl-diphosphate synthase (rxn30322_c)
   (2E,6E,10E,14E,18E,22E,26E,30E,34E)-3,7,11,15,19,23,27,31,35,39-decamethyltetraconta-2,6,10,14,18,22,26,30,34,38-decaen-1-yl diphosphate + Isopentenyldiphosphate → PPi + H+ + Bactoprenyl diphosphate  (cytosol)

44. undecaprenyl-diphosphate synthase (rxn30323_c)
   (E,E,E,E,E,E,E,Z,Z) Decaprenyl diphosphate + Isopentenyldiphosphate ⇌ PPi + H+ + Bactoprenyl diphosphate  (cytosol)

45. Biotin synthase (rxn12868_c)
   H2O + ATP + 2 NAD + H2S + Dethiobiotin → 2 NADH + PPi + AMP + 3 H+ + BIOT  (cytosol)

46. RNA transcription (rna_rxn)
   0.5 CTP + 0.5 UTP + 2 ATP + 0.5 GTP + H2O → RNA transcription + 2 ADP + 2 Phosphate + PPi  (cytosol)

47. palmitoyl-UDP-glucosyltransferase (monoglucosyl) (rxn10280_c)
   UDP-glucose + 1,2-Diacyl-sn-glycerol dihexadecanoyl ⇌ UDP + Monoglucosyl-1,2 dipalmitoylglycerol  (cytosol)

48. palmitoyl-UDP-glucosyltransferase (diglucosyl) (rxn10271_c)
   Monoglucosyl-1,2 dipalmitoylglycerol + UDP-glucose ⇌ Diglucosyl-1,2 dipalmitoylglycerol + UDP  (cytosol)

49. Lipid composition (lipid_rxn)
   0.005 Phosphatidylglycerophosphate ditetradecanoyl + 0.005 Phosphatidylglycerophosphate dihexadecanoyl + 0.005 Phosphatidylglycerol dioctadecanoyl + 0.005 Diglucosyl-1,2 dipalmitoylglycerol + 0.005 Diglucosyl-1,2 dimyristoylglycerol + 0.005 Monoglucosyl-1,2 dipalmitoylglycerol + 0.005 Monoglucosyl-1,2 dimyristoylglycerol → Lipid  (cytosol)

50. protoporphyrinogen oxidase anaerobic (rxn13893_c)
   ProtoporphyrinogenIX ⇌ 6 H+ + Protoporphyrin  (cytosol)

51. Protoporphyrinogen oxidase (rxn28460_c), EC 1.3.3.4
   3 O2 + 6 H+ + ProtoporphyrinogenIX ⇌ 6 H2O + Protoporphyrin  (cytosol)

52. Sodium Pump (rxn18910_c), EC 3.6.3.9, 7.2.2.l
   3 Na+ [extracellular] + H2O [extracellular] + ATP [cytosol] + 2 K+ [extracellular] ⇌ 2 K+ [cytosol] + 3 Na+ [cytosol] + ADP [cytosol] + Phosphate [cytosol] + H+ [cytosol]

53. Phosphatidylglycerol synthase (n-C16:0) (rxn09111_c), EC 2.7.8.5
   Glycerol-3-phosphate + CDP-1,2-dihexadecanoylglycerol ⇌ Phosphatidylglycerophosphate dihexadecanoyl + CMP  (cytosol)

54. DNA replication (dna_rxn)
   dATP + 0.5 dCTP + TTP + 0.5 dGTP + 4 ATP + H2O → DNA replication + 4 ADP + 4 Phosphate + PPi  (cytosol)

55. Nicotinate Nucleotide Pyrophosphate Phosphoribosyltransferase Carboxylating (rxn31437_c)
   H+ + 5 PRPP + 3 Quinolinate → 6 PPi + 13 CO + 3 Nicotinate ribonucleotide  (cytosol)

56. R08125 (rxn15721_c), EC 3.5.-.-
   H2O + Fructoselysine 6-phosphate ⇌ L-Lysine + 6-O-phosphonato-alpha-D-glucopyranose  (cytosol)

57. Glucose 6-Phosphate Dehydrogenase (G6P-A) (rxn35355_c), EC 1.1.1.49
   6-O-phosphonato-alpha-D-glucopyranose + NADP ⇌ NADPH + H+ + 6-phospho-D-glucono-1-5-lactone  (cytosol)
   Genes: gva:HMPREF0424_0185

58. CTP:D-fructose-6-phosphate 1-phosphotransferase (rxn15063_c), EC 2.7.1.11
   CTP + 6-O-phosphonato-beta-D-fructofuranose ⇌ 1,6-di-O-phosphonato-beta-D-fructofuranose + H+ + CDP  (cytosol)

59. UTP:D-fructose-6-phosphate 1-phosphotransferase (rxn15065_c), EC 2.7.1.11
   UTP + 6-O-phosphonato-beta-D-fructofuranose ⇌ UDP + H+ + 1,6-di-O-phosphonato-beta-D-fructofuranose  (cytosol)

60. CDP-Diacylglycerol pyrophostatase (n-C14:0) (rxn08200_c), EC 3.6.1.26
   CDP-1,2-ditetradecanoylglycerol + H2O ⇌ CMP + H+ + 1,2-ditetradecanoyl-sn-glycerol 3-phosphate  (cytosol)

61. myristoyl-1-acylglycerol-3-phosphate O-acyltransferase (rxn10212_c), EC 2.3.1.51
   Myristoyl-CoA + 1-tetradecanoyl-sn-glycerol 3-phosphate + H+ ⇌ 1,2-ditetradecanoyl-sn-glycerol 3-phosphate + CoA  (cytosol)

62. diacylglycerol kinase (n-C14:0) (rxn08295_c), EC 2.7.1.107
   1,2-Diacyl-sn-glycerol ditetradecanoyl + ATP ⇌ ADP + 1,2-ditetradecanoyl-sn-glycerol 3-phosphate  (cytosol)

63. Teichoic acid biosynthesis (teichoicacid_rxn)
   CDPglycerol + N-Acetyl-beta-D-mannosaminyl-1,4-N-acetyl-D- glucosaminyldiphosphoundecaprenol → Teichoic acid + CMP  (cytosol)

64. Gram positive cell wall biosynthesis (GmPos_cellwall)
   0.05 Teichoic acid + 1.5 generic peptidoglycan (mass) → Cell Wall polymer  (cytosol)

65. myristoyl-glycerol-3-phosphate O-acyltransferase (rxn10203_c), EC 2.3.1.15
   Glycerol-3-phosphate + Myristoyl-CoA ⇌ CoA + 1-tetradecanoyl-sn-glycerol 3-phosphate  (cytosol)

66. L-Aspartate:ammonia ligase (ADP-forming) (rxn00339_c), EC 6.3.1.4
   ATP + NH3 + L-Aspartate → L-Asparagine + ADP + Phosphate + H+  (cytosol)

67. aminopeptidase (pro-gly) (rxn08133_c), EC 3.4.11.2
   L-Prolinylglycine + H2O → Glycine + 2 H+ + L-Proline  (cytosol)

68. Threonine dehydrogenase (rxn13847_c)
   Acetyl-CoA + Glycine + H2 → CoA + L-Threonine  (cytosol)

69. Peptidoglycan synthesis (peptidoglycan_rxn)
   Undecaprenyl-diphospho-N-acetylmuramoyl-(N-acetylglucosamine)-L-alanyl-gamma-D-glutamyl-L-lysyl-D-alanyl-D-alanine + Undecaprenyl-diphospho-N-acetylmuramoyl--N-acetylglucosamine-L-ala-D-glu-meso-2-6-diaminopimeloyl-D-ala-D-ala + 4 ATP + H2O → generic peptidoglycan (mass) + Bactoprenyl diphosphate + 0.5 D-Alanine + 4 ADP + 4 Phosphate  (cytosol)

70. Decaprenyl diphosphate synthase (rxn39069_c)
   7 Isopentenyldiphosphate + Farnesyldiphosphate ⇌ 7 PPi + 7 H+ + (E,E,E,E,E,E,E,Z,Z) Decaprenyl diphosphate  (cytosol)

71. Hydrogen-sulfide:ferredoxin oxidoreductase (rxn11987_c), EC 1.8.7.1
   3 H2O + Selenide + 6 Oxidizedferredoxin ⇌ 7 H+ + Selenite + 6 Reducedferredoxin  (cytosol)

72. Hydrogen selenide:NADP+ oxidoreductase (rxn06418_c), EC 1.8.1.2
   3 H2O + 3 NADPH + Selenide ⇌ 3 NADP + 10 H+ + Selenite  (cytosol)

73. rxn41598_c, EC 1.18.6.2
   40 H2O + 40 ATP + N2 + 12 Reduced-ferredoxins ⇌ 40 ADP + 40 Phosphate + 2 NH3 + 26 H+ + 3 H2 + 12 Oxidized-ferredoxins  (cytosol)

74. Myristicoyl-CoA desaturase (n-C14:0CoA -> n-C14:1CoA) (rxn09460_c)
   NADPH + O2 + 2 H+ + Myristoyl-CoA ⇌ 2 H2O + NADP + Tetradecenoyl-CoA  (cytosol)

75. Fatty acid oxidation (double bond on odd num. carbon), peroxisomal (rxn09471_c)
   Tetradecenoyl-CoA + 6 H2O + 6 NAD + 5 O2 + 6 CoA ⇌ 6 NADH + 7 Acetyl-CoA + 5 H2O2 + 7 H+  (cytosol)

76. fatty acid oxidation (tetradecansoyl-CoA), peroxisomal (rxn09463_c)
   3 H2O + 3 NAD + 3 O2 + 3 CoA + Lignoceroyl-CoA ⇌ 3 NADH + 3 Acetyl-CoA + 3 H2O2 + 3 H+ + strcoa  (cytosol)

77. stearoyl-1-acylglycerol-3-phosphate O-acyltransferase (rxn10213_c), EC 2.3.1.51
   strcoa + 1-octadecanoyl-sn-glycerol 3-phosphate + H+ ⇌ CoA + 1,2-dioctadecanoyl-sn-glycerol 3-phosphate  (cytosol)

78. cardiolipin hydrolase (periplasm, n-C18:0) (rxn08224_c)
   cardiolipin tetraoctadecanoyl + H2O ⇌ 1,2-dioctadecanoyl-sn-glycerol 3-phosphate + Phosphatidylglycerol dioctadecanoyl  (cytosol)

79. cardiolipin synthase (periplasmic, n-C18:0) (rxn08231_c)
   2 Phosphatidylglycerol dioctadecanoyl ⇌ cardiolipin tetraoctadecanoyl + Glycerol  (cytosol)

80. fatty-acid--CoA ligase (n-C24:0), peroxisomal (rxn09446_c)
   ATP + CoA + tetracosanoate → Lignoceroyl-CoA + PPi + AMP + H+  (cytosol)

81. Phosphatidylglycerol synthase (n-C14:0) (rxn09109_c), EC 2.7.8.5
   Glycerol-3-phosphate + CDP-1,2-ditetradecanoylglycerol ⇌ CMP + Phosphatidylglycerophosphate ditetradecanoyl  (cytosol)

82. myristoyl-UDP-glucosyltransferase (monoglucosyl) (rxn10281_c)
   UDP-glucose + 1,2-Diacyl-sn-glycerol ditetradecanoyl ⇌ UDP + Monoglucosyl-1,2 dimyristoylglycerol  (cytosol)

83. myristoyl-UDP-glucosyltransferase (diglucosyl) (rxn10272_c)
   Monoglucosyl-1,2 dimyristoylglycerol + UDP-glucose ⇌ Diglucosyl-1,2 dimyristoylglycerol + UDP  (cytosol)

84. 5',5'''-P-1,P-4-tetraphosphate phosphorylase (rxn12854_c)
   ADP + GTP + H+ ⇌ H2O + Phosphate + AppppA  (cytosol)

85. Glycerol-3-Phosphate: Acyl-Coa Acyltransferase (16:0) (rxn10202_c), EC 2.3.1.15
   H+ + Glycerol-3-phosphate + Palmitoyl-CoA ⇌ CoA + 1-hexadecanoyl-sn-glycerol 3-phosphate  (cytosol)

86. acyl carrier protein synthase, mitochondrial (rxn09532_c)
   H2O + CoA → Adenosine 3-5-bisphosphate + 2 H+ + Phosphopantetheine  (cytosol)

87. 3'(2'),5'-BISPHOSPHATE-NUCLEOTIDASE-RXN (rxn32810_c), EC 3.1.3.7
   H2O + Adenosine 3-5-bisphosphate → Phosphate + AMP  (cytosol)
   Genes: gva:HMPREF0424_0442 or kst:KSMBR1_2007 or dal:Dalk_2742